Lipid metabolism > sphingolipid biosynthesis > glycosylinositol phosphorylceramide (GIPC) biosynthesis
Oryza sativa Kitaake, MapMan bin assignment (PLAZA 5.0)

Identifier: 5.4.14
Parent bin: Lipid metabolism > sphingolipid biosynthesis
Child terms with annotated genes: Lipid metabolism > sphingolipid biosynthesis > glycosylinositol phosphorylceramide (GIPC) biosynthesis > inositol phosphorylceramide synthase (IPCS) (3); Lipid metabolism > sphingolipid biosynthesis > glycosylinositol phosphorylceramide (GIPC) biosynthesis > inositol phosphorylceramide glucuronosyltransferase (IPUT1) (2); Lipid metabolism > sphingolipid biosynthesis > glycosylinositol phosphorylceramide (GIPC) biosynthesis > GIPC mannosyltransferase (GMT1) (1); Lipid metabolism > sphingolipid biosynthesis > glycosylinositol phosphorylceramide (GIPC) biosynthesis > GIPC N-acetylglucosamine transferase (GINT1) (2)

Lipid metabolism > sphingolipid biosynthesis > glycosylinositol phosphorylceramide (GIPC) biosynthesis > inositol phosphorylceramide synthase (IPCS) (3):
- OsKitaake01g400900
- OsKitaake05g182900
- OsKitaake05g098300

Lipid metabolism > sphingolipid biosynthesis > glycosylinositol phosphorylceramide (GIPC) biosynthesis > inositol phosphorylceramide glucuronosyltransferase (IPUT1) (2):
OsKitaake04g197200, OsKitaake02g253700

Lipid metabolism > sphingolipid biosynthesis > glycosylinositol phosphorylceramide (GIPC) biosynthesis > GIPC mannosyltransferase (GMT1) (1):
- OsKitaake06g274200

Lipid metabolism > sphingolipid biosynthesis > glycosylinositol phosphorylceramide (GIPC) biosynthesis > GIPC N-acetylglucosamine transferase (GINT1) (2):
- OsKitaake03g293800
- OsKitaake05g243400
